CTP biosynthesis via de novo pathway in Aureibaculum algae

Class: Pyrimidine metabolism. Proteins placed by automatic annotation (unreviewed entries).

Sub-pathway: UDP from UMP (UMPK route)
Step 1 of 1: UMP kinase (EC 2.7.4.22). Genes: pyrH (FF125_01540, A0A5B7TLI4)
  UMP + ATP = UDP + ADP [RHEA:24400]

Sub-pathway: CTP from UDP
Step 2 of 2: CTP synthase (glutamine hydrolyzing) (EC 6.3.4.2). Genes: pyrG (FF125_16435, A0A5B7TST6)
  UTP + L-glutamine + ATP + H2O = CTP + L-glutamate + ADP + phosphate + 2 H(+) [RHEA:26426]
  UTP + NH4(+) + ATP = CTP + ADP + phosphate + 2 H(+) [RHEA:16597]
  L-glutamine + H2O = L-glutamate + NH4(+) [RHEA:15889]
